One subsystem of EMBL GEMs Thorsellia anophelis DSM 18579, a genome-scale metabolic model of Thorsellia anophelis DSM 18579: 27 reactions and 17 genes.
The model file names no subsystems; reactions are grouped by the subsystem or pathway that their identifiers have in BiGG, VMH, KEGG or MetaCyc, so a group may be only a fragment of its pathway.

1. 1,4-alpha-D-glucan transport via diffusion (extracellular to periplasm) irreversible, EC 2.4.1.161
   1,4-alpha-D-glucan [extracellular space] => 1,4-alpha-D-glucan [periplasm]
   Genes: WP_093318487.1

2. 3OXOADPt LPAREN ex RPAREN
   3-Oxoadipate [extracellular space] <=> 3-Oxoadipate [periplasm]

3. Arsenate transporter (extracellular to periplasm)
   Arsenate [extracellular space] <=> Arsenate [periplasm]
   Genes: WP_093317852.1 or WP_093322192.1

4. Benzoate transport via diffusion (extracellular to periplasm)
   Benzoate [extracellular space] <=> Benzoate [periplasm]
   Genes: WP_093317852.1 or WP_093322192.1

5. Chloramphenicol transport via TolC system
   Chloramphenicol [periplasm] + H+ [periplasm] => H+ [cytosol] + Chloramphenicol [extracellular space]
   Genes: (WP_093316691.1 and WP_093316989.1 and WP_093321992.1) or (WP_093316950.1 and WP_093316989.1 and WP_093321992.1) or (WP_093316989.1 and WP_093316991.1 and WP_093321992.1)

6. Deoxycytidine transport via diffusion (extracellular to periplasm)
   Deoxycytidine [extracellular space] <=> Deoxycytidine [periplasm]

7. Doxorubicin transport via TolC system
   Doxorubicin [periplasm] + H+ [periplasm] => H+ [cytosol] + Doxorubicin [extracellular space]
   Genes: (WP_093316691.1 and WP_093316989.1 and WP_093321992.1) or (WP_093316950.1 and WP_093316989.1 and WP_093321992.1) or (WP_093316989.1 and WP_093316991.1 and WP_093321992.1)

8. Deoxyuridine transport via diffusion (extracellular to periplasm)
   Deoxyuridine [extracellular space] <=> Deoxyuridine [periplasm]

9. Fe-enterobactin transport via ton system (extracellular)
   Fe-enterobactin [extracellular space] + H+ [periplasm] => H+ [cytosol] + Fe-enterobactin [periplasm]
   Genes: (WP_093317849.1 and WP_093317991.1 and WP_093321314.1) or (WP_093317849.1 and WP_093317991.1 and WP_093321314.1 and WP_093321765.1)

10. Fusidic acid transport via TolC system
   Fusidic acid [periplasm] + H+ [periplasm] => H+ [cytosol] + Fusidic acid [extracellular space]
   Genes: (WP_093316691.1 and WP_093316989.1 and WP_093321992.1) or (WP_093316950.1 and WP_093316989.1 and WP_093321992.1) or (WP_093316989.1 and WP_093316991.1 and WP_093321992.1)

11. Guanine transport via diffusion (extracellular to periplasm)
   Guanine [extracellular space] <=> Guanine [periplasm]
   Genes: WP_093317852.1 or WP_093322192.1

12. Bicarbonate transport via diffusion (extracellular to periplasm)
   Bicarbonate [extracellular space] <=> Bicarbonate [periplasm]

13. 4-hydroxyphenylacetate transport via diffusion (extracellular to periplasm)
   4-Hydroxyphenylacetate [extracellular space] <=> 4-Hydroxyphenylacetate [periplasm]
   Genes: WP_093317207.1 or WP_093317696.1 or WP_093318614.1 or WP_093320896.1 or WP_093322765.1

14. Maltohexaose transport via diffusion (extracellular to periplasm) irreversible
   Maltohexaose [extracellular space] => Maltohexaose [periplasm]
   Genes: WP_093318487.1

15. MaltopentaoseMaltotriose transport via diffusion (extracellular to periplasm) irreversible
   Maltopentaose [extracellular space] => Maltopentaose [periplasm]
   Genes: WP_093318487.1

16. MaltoseMaltotriose transport via diffusion (extracellular to periplasm) irreversible
   Maltose [extracellular space] => Maltose [periplasm]
   Genes: WP_093318487.1

17. Maltotriose transport via diffusion (extracellular to periplasm) irreversible
   Maltotriose [extracellular space] => Maltotriose [periplasm]
   Genes: WP_093318487.1

18. MaltotetraoseMaltotriose transport via diffusion (extracellular to periplasm) irreversible
   Maltotetraose [extracellular space] => Maltotetraose [periplasm]
   Genes: WP_093318487.1

19. Minocycline transport via TolC system
   H+ [periplasm] + Minocycline [periplasm] => H+ [cytosol] + Minocycline [extracellular space]
   Genes: (WP_093316691.1 and WP_093316989.1 and WP_093321992.1) or (WP_093316950.1 and WP_093316989.1 and WP_093321992.1) or (WP_093316989.1 and WP_093316991.1 and WP_093321992.1)

20. Nitrogen exchange, diffusion (extra-organism to periplasm)
   Nitrogen [extracellular space] <=> Nitrogen [periplasm]
   Genes: WP_093317852.1 or WP_093322192.1

21. Salmochelin S4 Fe III transport via ton system extracellular
   H+ [periplasm] + Salmochelin-S4-Fe-III [extracellular space] => H+ [cytosol] + Salmochelin-S4-Fe-III [periplasm]
   Genes: WP_093317849.1 and WP_093317991.1 and WP_093321314.1 and WP_093321765.1

22. Toluene  outer membrane porin transport
   Toluene [extracellular space] <=> Toluene [periplasm]
   Genes: WP_093317852.1 or WP_093322192.1

23. Tetracycline transport via TolC system
   H+ [periplasm] + Tetracycline [periplasm] => H+ [cytosol] + Tetracycline [extracellular space]
   Genes: (WP_093316691.1 and WP_093316989.1 and WP_093321992.1) or (WP_093316950.1 and WP_093316989.1 and WP_093321992.1) or (WP_093316989.1 and WP_093316991.1 and WP_093321992.1)

24. Novobiocin transport via diffusion (extracellular to periplasm)
   Novobiocin [extracellular space] <=> Novobiocin [periplasm]
   Genes: none (spontaneous)

25. Novobiocin transport via TolC system
   H+ [periplasm] + Novobiocin [periplasm] => H+ [cytosol] + Novobiocin [extracellular space]
   Genes: (WP_093316691.1 and WP_093316989.1 and WP_093321992.1) or (WP_093316950.1 and WP_093316989.1 and WP_093321992.1) or (WP_093316989.1 and WP_093316991.1 and WP_093321992.1)

26. Rifampin transport via diffusion (extracellular to periplasm)
   Rifampin [extracellular space] <=> Rifampin [periplasm]
   Genes: none (spontaneous)

27. Rifampin transport via TolC system
   H+ [periplasm] + Rifampin [periplasm] => H+ [cytosol] + Rifampin [extracellular space]
   Genes: (WP_093316691.1 and WP_093316989.1 and WP_093321992.1) or (WP_093316950.1 and WP_093316989.1 and WP_093321992.1) or (WP_093316989.1 and WP_093316991.1 and WP_093321992.1)

Subsystem: Transport, Outer Membrane